# Phytohormone action > gibberellin > biosynthesis > ent-kaurenoic acid oxidase

Organism: Malus domestica
Source: MapMan bin assignment (PLAZA 5.0)

Genes assigned to this bin (4):
MD15G1034700, MD08G1039800, MD15G1034400, MD08G1040000

Identifier: 11.6.1.4
Parent bin: Phytohormone action > gibberellin > biosynthesis
